Riboflavin/FAD biosynthesis in Zoogloeaceae bacteirum Par-f-2

Genome GCA_003054515.1 (Betaproteobacteria); 7 of 12 orthologous groups present.

- ribA, GTP cyclohydrolase II (COG0807; EC 3.5.4.25): C3497_00890 (AVZ78183.1, 363 aa)
  GTP + 4 H2O = 2,5-diamino-6-hydroxy-4-(5-phosphoribosylamino)-pyrimidine + formate + 2 phosphate + 3 H(+)
- RibD1, Diaminohydroxyphosphoribosylaminopyrimidine deaminase (COG0117; EC 3.5.4.26): C3497_03630 (AVZ78642.1, 363 aa)
  2,5-diamino-6-hydroxy-4-(5-phosphoribosylamino)-pyrimidine + H2O + H(+) = 5-amino-6-(5-phospho-D-ribosylamino)uracil + NH4(+)
- RibD2, 5-amino-6-(5-phosphoribosylamino)uracil reductase (COG1985; EC 1.1.1.193): C3497_03630 (AVZ78642.1, 363 aa)
  5-amino-6-(5-phospho-D-ribitylamino)uracil + NADP(+) = 5-amino-6-(5-phospho-D-ribosylamino)uracil + NADPH + H(+)
- RibB, 3,4-dihydroxy-2-butanone 4-phosphate synthase (COG0108; EC 4.1.99.12): C3497_00890 (AVZ78183.1, 363 aa)
  D-ribulose 5-phosphate = (2S)-2-hydroxy-3-oxobutyl phosphate + formate + H(+)
- RibE, 6,7-dimethyl-8-ribityllumazine synthase (COG0054; EC 2.5.1.78): C3497_00885 (AVZ78182.1, 156 aa)
  (2S)-2-hydroxy-3-oxobutyl phosphate + 5-amino-6-(D-ribitylamino)uracil = 6,7-dimethyl-8-(1-D-ribityl)lumazine + phosphate + 2 H2O + H(+)
- RibC, Riboflavin synthase (COG0307; EC 2.5.1.9): C3497_00895 (AVZ78184.1, 201 aa)
  2 6,7-dimethyl-8-(1-D-ribityl)lumazine + H(+) = 5-amino-6-(D-ribitylamino)uracil + riboflavin
- RibF1, FAD synthase (COG0196; EC 2.7.7.2): C3497_03875 (AVZ78683.1, 316 aa)
  FMN + ATP + H(+) = FAD + diphosphate
Not found in this genome: gch3 (COG2429), ArfB (COG1402), RibCA (COG1731), RifK (COG1339), RibL (COG0615)
